L-alanine degradation via transaminase pathway in Tieghemostelium lacteum

Class: Amino-acid degradation. Proteins placed by automatic annotation (unreviewed entries).

Other members. Genes: DLAC_05905 (A0A151ZH01)
